PpGpp biosynthesis in Pasteurella felis

Class: Purine metabolism. Proteins placed by automatic annotation (unreviewed entries).

Sub-pathway: ppGpp from GDP
Step 1 of 1: guanosine-3',5'-bis(diphosphate) 3'-diphosphatase (EC 3.1.7.2). Genes: B0188_01670 (A0A1T0BAM2)
  guanosine 3',5'-bis(diphosphate) + H2O = GDP + diphosphate + H(+) [RHEA:14253]
